AGORA2 Clostridium methoxybenzovorans SR3: Vitamin B6 metabolism
Organism: Clostridium methoxybenzovorans SR3
8 reactions and 8 genes.

1. Erythrose 4-phosphate dehydrogenase, EC 1.2.1.72
   D-Erythrose 4-phosphate + H2O + NAD+ ⇌ 4-Phospho-D-erythronate + 2 H+ + NADH  (cytosol)
   Genes: g.209093.CDS.3955

2. O-Phospho-4-hydroxy-L-threonine:2-oxoglutarate aminotransferase, EC 2.6.1.52
   L-glutamate + 2-Oxo-3-hydroxy-4-phosphobutanoate ⇌ 2-Oxoglutarate + O-Phospho-4-hydroxy-L-threonine  (cytosol)
   Genes: g.209093.CDS.6722

3. 4-Hydroxy-L-threonine synthase, EC 4.2.3.1
   H2O + O-Phospho-4-hydroxy-L-threonine → 4-Hydroxy-L-threonine + phosphate  (cytosol)
   Genes: g.209093.CDS.6204

4. NAD-dependent threonine 4-phosphate dehydrogenase, EC 1.1.1.262
   NAD+ + O-Phospho-4-hydroxy-L-threonine ⇌ 2-Amino-3-oxo-4-phosphonooxybutyrate + H+ + NADH  (cytosol)
   Genes: (g.209093.CDS.4426 or g.209093.CDS.1642 or g.209093.CDS.172 or g.209093.CDS.3315) or (g.209093.CDS.3315 or g.209093.CDS.4426 or g.209093.CDS.172 or g.209093.CDS.1642)

5. 4-hydroxythreonine-4-phosphate dehydrogenase, EC 1.1.1.262
   2-Amino-3-oxo-4-phosphonooxybutyrate + H+ → 3-Amino-2-oxopropyl phosphate + CO2  (cytosol)
   Genes: g.209093.CDS.3315 or g.209093.CDS.172 or g.209093.CDS.1642 or g.209093.CDS.4426

6. Pyridoxamine Kinase, EC 2.7.1.35
   ATP + Pyridoxamine → ADP + H+ + Pyridoxamine 5-phosphate  (cytosol)
   Genes: g.209093.CDS.3493

7. Pyridoxal Kinase, EC 2.7.1.35
   ATP + Pyridoxal → ADP + H+ + Pyridoxal 5-phosphate  (cytosol)
   Genes: g.209093.CDS.3493

8. Pyridoxine Kinase, EC 2.7.1.35
   ATP + Pyridoxine → ADP + H+ + Pyridoxine 5-phosphate  (cytosol)
   Genes: g.209093.CDS.3493

Genes: g.209093.CDS.6204, g.209093.CDS.3315, g.209093.CDS.172, g.209093.CDS.1642, g.209093.CDS.4426, g.209093.CDS.3955, g.209093.CDS.6722, g.209093.CDS.3493